Bacterial secretion system - Candidatus Tyloplasma litorale
KEGG pathway tll03070
Organism: Candidatus Tyloplasma litorale (Prokaryotes > Bacteria > Mycoplasmatota > Tyloplasma)
Genes are placed on KEGG's reference pathway by orthology. The organism may not use every step.
Only part of this genome's gene assignments is listed here.
Class: Environmental Information Processing > Membrane transport

[Genes]
- secA (TYPL_4920): preprotein translocase subunit SecA [K03070; EC 7.4.2.8]
- TYPL_4750: preprotein translocase subunit SecE [K03073]
- TYPL_0640: preprotein translocase subunit SecG [K03075]
- secY (TYPL_0970): preprotein translocase subunit SecY [K03076]
- ffh (TYPL_1440): signal recognition particle subunit SRP54 [K03106; EC 3.6.5.4]
- ftsY (TYPL_1650): fused signal recognition particle receptor [K03110]
